Organism: Spirodela polyrhiza
Source: MapMan bin assignment (MapMan store resource 545)

Genes assigned to this bin (1):
- spipo5g0048700

MapMan bin: Lipid metabolism > sphingolipid metabolism > sphingolipid phosphorylation > long-chain base phosphate metabolism > sphingoid long-chain base kinase (LCBK2)
Identifier: 5.4.5.3.2
Parent bin: Lipid metabolism > sphingolipid metabolism > sphingolipid phosphorylation > long-chain base phosphate metabolism
